Idiomarina loihiensis L2TR

Carbohydrate-active enzymes of this genome, by CAZy family (locus or protein name [GenBank protein]).
Taxonomy ID: 283942
Lineage: cellular organisms; Bacteria; Pseudomonadati; Pseudomonadota; Gammaproteobacteria; Alteromonadales; Idiomarinaceae; Idiomarina; Idiomarina loihiensis
Glycoside Hydrolases (GH) in 13 proteins; GlycosylTransferases (GT) in 15 proteins; Carbohydrate Esterases (CE) in 1 proteins; Carbohydrate-Binding Modules (CBM) in 3 proteins

GH3 (1): IL0915 [AAV81755.1]
GH23 (4): IL0587 [AAV81428.1]; IL0012 (Slt) [AAV80856.1]; IL1698 (DniR) [AAV82531.1]; IL0198 (MltC) [AAV81041.1]
GH43+CBM42 (1): IL0082 [AAV80925.1]
GH73 (1): IL1139 (FlgJ) [AAV81979.1]
GH103 (2): IL1824 [AAV82656.1]; IL0955 (MltB) [AAV81795.1]
GH114 (1): IL2597 [AAV83429.1]
GHnc (3): IL1307 (Bax) [AAV82147.1]; IL1730 [AAV82563.1]; IL0956 (RlpA) [AAV81796.1]
GT1 (1): IL1792 [AAV82624.1]
GT2 (3): IL0132 [AAV80975.1]; IL0703 [AAV81544.1]; IL0557 [AAV81398.1]
GT4 (2): IL0120 [AAV80963.1]; IL0558 [AAV81399.1]
GT19 (1): IL0832 (LpxB) [AAV81672.1]
GT28 (1): IL0436 (MurG) [AAV81279.1]
GT30 (1): IL1987 (KdtA) [AAV82819.1]
GT51 (2): IL2467 (MrcA) [AAV83299.1]; IL2246 (MrcB) [AAV83078.1]
GT119 (2): IL0954 (MrdB) [AAV81794.1]; IL0435 (FtsW) [AAV81278.1]
GT122 (1): IL0560 [AAV81401.1]
GTnc (1): IL2533 [AAV83365.1]
CE11 (1): IL0442 (LpxC) [AAV81285.1]
CBM50 (2): IL0330 (AmiB) [AAV81173.1]; IL0746 (NlpD) [AAV81587.1]